Organism: Paracoccus yeei. Proteins placed by automatic annotation (unreviewed entries).

Sub-pathway: XMP from IMP
Step 1 of 1: IMP dehydrogenase (EC 1.1.1.205). Genes: guaB (A6J80_14800, A0A1V0GUE2)
  IMP + NAD(+) + H2O = XMP + NADH + H(+) [RHEA:11708]

Pathway: XMP biosynthesis via de novo pathway (purine metabolism) in Paracoccus yeei.
